Organism: Aestuariibaculum sediminum. Proteins placed by automatic annotation (unreviewed entries).

Member: aldose 1-epimerase (EC 5.1.3.3). Genes: ICJ83_03285 (A0A8J6U6X7)
  alpha-D-glucose = beta-D-glucose [RHEA:10264]

Pathway: hexose metabolism (carbohydrate metabolism) in Aestuariibaculum sediminum.
